CTP biosynthesis via salvage pathway in Heterotrigona itama

Class: Pyrimidine metabolism. Proteins placed by automatic annotation (unreviewed entries).

Sub-pathway: CTP from cytidine
Step 1 of 3: uridine/cytidine kinase (EC 2.7.1.48). Genes: MHI_LOCUS169864 (A0A6V7GZG0)
  uridine + ATP = UMP + ADP + H(+) [RHEA:16825]
  cytidine + ATP = CMP + ADP + H(+) [RHEA:24674]
